Short day regulated expression of florigens

Organism: Oryza rufipogon
Source: Plant Reactome R-ORU-8934108; GO: inflorescence development (GO:0010229)

Inferred computationally, by protein orthology, from the curated rice pathway; names of forms and residue numbers follow that pathway's proteins.

Part of: Inflorescence development

Steps, following the curated links (steps without a link are placed after those that make their inputs):

Step 1: Formation of LC2:VIL2 complex
ORUFI02G04150 + ORUFI12G15930 -> LC2:VIL2
Takes place in: nucleoplasm
Where:
  LC2:VIL2 = complex of ORUFI02G04150, ORUFI12G15930

Step 2: Expression of LF
Outputs: ORUFI05G25940
Takes place in: nucleoplasm
Negative regulators: LC2:VIL2

Step 3: Expression of Hd1 under short day photoperiod
Outputs: ORUFI06G11190
Takes place in: nucleoplasm
Negative regulators: ORUFI05G25940
Next: step 4

Step 4: Expression of Ghd8 under short day photoperiod
Outputs: ORUFI03G11670
Takes place in: nucleoplasm
Positive regulators: ORUFI06G11190

Step 5: Expression of MADS51 under short day photoperiod
Outputs: ORUFI01G45590
Takes place in: nucleoplasm
Positive regulators: ORUFI09G05410

Step 6: Expression of COL13
Outputs: ORUFI07G26530
Takes place in: nucleoplasm
Positive regulators: ORUFI03G15400

Step 7: Expression of COL4
Outputs: ORUFI02G25130
Takes place in: nucleoplasm

Step 8: Expression of Ehd1 under short day photoperiod
Outputs: ORUFI10G13160
Takes place in: nucleoplasm
Positive regulators: ORUFI01G45590 | ORUFI08G00420 | ORUFI10G10700 | ORUFI03G11670 | ORUFI03G00760
Negative regulators: ORUFI07G26530 | ORUFI02G25130 | ORUFI03G32910

Step 9: Phosphorylation of Ehd1
ORUFI10G13160 + ATP -> phospho-ORUFI10G13160 + ADP
Takes place in: nucleoplasm
Where:
  phospho-ORUFI10G13160: with phosphorylated residue

Step 10: Homodimerization of phosphorylated Ehd1
2 phospho-ORUFI10G13160 -> Ehd1 homodimer
Takes place in: nucleoplasm
Where:
  Ehd1 homodimer = complex of 2 phospho-ORUFI10G13160

Step 11: Expression of RFT1 under short day photoperiod
Outputs: ORUFI06G03830
Takes place in: nucleoplasm
Positive regulators: Ehd1 homodimer

Step 12: Homodimerization of HAF1
2 ORUFI04G29110 -> HAF1 homodimer
Takes place in: nucleoplasm
Where:
  HAF1 homodimer = complex of 2 ORUFI04G29110

Step 13: Binding of HAF1 to Hd1
HAF1 homodimer + ORUFI06G11190 -> Hd1:HAF1
Takes place in: nucleoplasm
Catalyst: HAF1 homodimer, ubiquitin protein ligase activity
Where:
  Hd1:HAF1 = complex of HAF1 homodimer, ORUFI06G11190

Step 14: Ubiquitin mediated degradation of Hd1
Hd1:HAF1 -> ORUFI06G11190 {ubiquitinylated lysine}
Takes place in: nucleoplasm

Step 15: Expression of MADS50 (ABA-independent)
Outputs: ORUFI03G01510
Takes place in: nucleoplasm

Members (18): ORUFI01G45590, ORUFI02G04150, ORUFI02G25130, ORUFI03G00760, ORUFI03G01510, ORUFI03G11670, ORUFI03G15400, ORUFI03G32910, ORUFI04G29110, ORUFI05G25940, ORUFI06G03830, ORUFI06G11190, ORUFI07G26530, ORUFI08G00420, ORUFI09G05410, ORUFI10G10700, ORUFI10G13160, ORUFI12G15930